Alpha-ribazole biosynthesis in Paenibacillus kribbensis

Class: Nucleoside biosynthesis. Proteins placed by automatic annotation (unreviewed entries).

Sub-pathway: alpha-ribazole from 5,6-dimethylbenzimidazole
Step 1 of 2: nicotinate-nucleotide--dimethylbenzimidazole phosphoribosyltransferase (EC 2.4.2.21). Genes: cobT (B4V02_18430, A0A222WRB1)
  5,6-dimethylbenzimidazole + nicotinate beta-D-ribonucleotide = alpha-ribazole 5'-phosphate + nicotinate + H(+) [RHEA:11196]
